Formation of RNA Pol II elongation complex

Organism: Gallus gallus
Source: Reactome R-GGA-112382; GO: transcription elongation by RNA polymerase II (GO:0006368)

Inferred computationally, by protein orthology, from the curated human pathway; names of forms and residue numbers follow that pathway's proteins.

Parent pathway: RNA Polymerase II Transcription Elongation

Evidence (PubMed): 12676794

Steps:

Step 1: Hyperphosphorylation (Ser2) of RNA Pol II CTD by P-TEFb complex
Equation: P-TEFb complex + EAF1 + MLLT3 + AFF4 + MLLT1 + DSIF:NELF:early elongation complex + EAF2 + 11 ATP + ELL (RCJMB04_5a13) => Early elongation complex with hyperphosphorylated Pol II CTD + Cap Binding Complex (CBC) + 11 ADP
Takes place in: nucleoplasm
Enzyme or catalyst: P-TEFb complex, protein serine/threonine kinase activity (active unit: CDK9) (EC 2.7.11.-)
Where:
  P-TEFb complex = complex of CDK9, CCNT1,CCNT2,CCNK
  CCNT1,CCNT2,CCNK = any of CCNK, CCNT1, CCNT2
  DSIF:NELF:early elongation complex = complex of NELF complex, RNA Pol II (hypophosphorylated) complex bound to DSIF protein
  NELF complex = complex of NELFA, NELFCD (RCJMB04_24d13), NELFB (RCJMB04_5l5), NELFE
  RNA Pol II (hypophosphorylated) complex bound to DSIF protein = complex of DSIF complex, RNA Pol II (hypophosphorylated):capped pre-mRNA complex
  DSIF complex = complex of SUPT4H1, phospho-SUPT5H
  phospho-SUPT5H: with phosphorylated residue
  RNA Pol II (hypophosphorylated):capped pre-mRNA complex = complex of CTDP1, capped pre-mRNA, RNA Polymerase II holoenzyme complex (hypophosphorylated):TFIIF complex, Cap Binding Complex (CBC)
  RNA Polymerase II holoenzyme complex (hypophosphorylated):TFIIF complex = complex of POLR2B, POLR2F, Ghost homologue of POLR2K, POLR2D, Ghost homologue of POLR2J, POLR2I, POLR2E, POLR2C, POLR2L, Ghost homologue of p-S5(CTD)-POLR2A, TFIIF, Ghost homologue of POLR2G, POLR2H
  TFIIF = complex of GTF2F2, Ghost homologue of GTF2F1
  Cap Binding Complex (CBC) = complex of NCBP1, NCBP2
  Early elongation complex with hyperphosphorylated Pol II CTD = complex of template:capped transcript hybrid, P-TEFb complex, NELF complex, EAF1, DSIF complex, RNA Polymerase II holoenzyme complex (hyperphosphorylated):TFIIF complex, CTDP1, MLLT3, AFF4, MLLT1, EAF2, ELL (RCJMB04_5a13)
  RNA Polymerase II holoenzyme complex (hyperphosphorylated):TFIIF complex = complex of TFIIF, RNA Polymerase II holoenzyme complex (hyperphosphorylated)
  RNA Polymerase II holoenzyme complex (hyperphosphorylated) = complex of POLR2I, POLR2B, POLR2F, Ghost homologue of POLR2K, POLR2E, POLR2C, POLR2L, Ghost homologue of p-S2,S5(CTD)-POLR2A, POLR2D, Ghost homologue of POLR2J, Ghost homologue of POLR2G, POLR2H
Evidence (PubMed): 9857195, 10733565, 20159561
Follows, from another pathway: Formation of P-TEFb complex (in RNA Polymerase II Pre-transcription Events)

Genes (28): AFF4, CCNK, CCNT1, CCNT2, CDK9, CTDP1, EAF1, EAF2, GTF2F2, MLLT1, MLLT3, NCBP1, NCBP2, NELFA, NELFE, POLR2B, POLR2C, POLR2D, POLR2E, POLR2F, POLR2H, POLR2I, POLR2L, RCJMB04_24d13, RCJMB04_5a13, RCJMB04_5l5, SUPT4H1, SUPT5H